L-homocysteine biosynthesis in Halanaeroarchaeum sulfurireducens

Class: Amino-acid biosynthesis. Proteins placed by automatic annotation (unreviewed entries).

Sub-pathway: L-homocysteine from S-adenosyl-L-homocysteine
Step 1 of 1: adenosylhomocysteinase (EC 3.13.2.1). Genes: achY (HLASF_2056, A0A0F7PGU6)
  S-adenosyl-L-homocysteine + H2O = L-homocysteine + adenosine [RHEA:21708]
